One subsystem of 2382163.3 (emmamglass/ProbioticsAndWomensHealth), a genome-scale metabolic model of Streptococcus koreensis: 3 reactions and 1 gene.
The model file names no subsystems; reactions are grouped by the subsystem or pathway that their identifiers have in BiGG, VMH, KEGG or MetaCyc, so a group may be only a fragment of its pathway.
The model names genes by KEGG entries, such as ccyn:CGC48_05255. These are probably homologs, not this organism's own genes.

1. rxn07804, EC 1.-.-.-
   Trinitrotoluene + 2 NADPH + 2 H+ ⇌ 4-Hydroxylamino-2,6-dinitrotoluene + H2O + 2 NADP  (cytosol)
   Genes: ccyn:CGC48_05255

2. rxn07807, EC 1.-.-.-
   2 NADH + 2 H+ + Trinitrotoluene ⇌ H2O + 2 NAD + 4-Hydroxylamino-2,6-dinitrotoluene  (cytosol)
   Genes: ccyn:CGC48_05255

3. rxn07832, EC 1.-.-.-
   2 NADH + 2 H+ + Trinitrotoluene ⇌ 2-Hydroxylamino-4,6-dinitrotoluene + H2O + 2 NAD  (cytosol)
   Genes: ccyn:CGC48_05255

Subsystem: Nitrotoluene degradation